Organism: Lachnellula willkommii. Proteins placed by automatic annotation (unreviewed entries).

Member: 2-(3-amino-3-carboxypropyl)histidine synthase (EC 2.5.1.108). Genes: DPH1 (LAWI1_G005312, A0A559M2N3)
  L-histidyl-[translation elongation factor 2] + S-adenosyl-L-methionine = 2-[(3S)-amino-3-carboxypropyl]-L-histidyl-[translation elongation factor 2] + S-methyl-5'-thioadenosine + H(+) [RHEA:36783]
Member: diphthine methyl ester synthase (EC 2.1.1.314). Genes: DPH5 (LAWI1_G002548, A0A559MIE2)
  2-[(3S)-amino-3-carboxypropyl]-L-histidyl-[translation elongation factor 2] + 4 S-adenosyl-L-methionine = diphthine methyl ester-[translation elongation factor 2] + 4 S-adenosyl-L-homocysteine + 3 H(+) [RHEA:42652]
Member. Genes: dph3 (LAWI1_G005666, A0A559MC56)
  [3Fe-4S](1+)-[protein] + Fe(2+)-[Dph3] = [3Fe-4S](0)-[protein] + Fe(3+)-[Dph3] [RHEA:71235]
  2 [3Fe-4S](0)-[protein] + 2 Fe(2+)-[Dph3] + NADH = 2 [4Fe-4S](1+)-[protein] + 2 [Dph3] + NAD(+) + H(+) [RHEA:71239]
Other members. Genes: dph-2 (LAWI1_G004905, A0A559MIZ6)

Pathway: peptidyl-diphthamide biosynthesis (protein modification) in Lachnellula willkommii.
